Lipid IV(A) biosynthesis in Legionella fallonii LLAP-10

Class: Glycolipid biosynthesis. Proteins placed by automatic annotation (unreviewed entries).

Sub-pathway: lipid IV(A) from (3R)-3-hydroxytetradecanoyl-[acyl-carrier-protein] and UDP-N-acetyl-alpha-D-glucosamine
Step 1 of 6: acyl-[acyl-carrier-protein]--UDP-N-acetylglucosamine O-acyltransferase (EC 2.3.1.129). Genes: lpxA (LFA_2619, A0A098G7P8), lpxA (LFA_3719, A0A098G964)
  a (3R)-hydroxyacyl-[ACP] + UDP-N-acetyl-alpha-D-glucosamine = a UDP-3-O-[(3R)-3-hydroxyacyl]-N-acetyl-alpha-D-glucosamine + holo-[ACP] [RHEA:67812]
Step 2 of 6: UDP-3-O-acyl-N-acetylglucosamine deacetylase (EC 3.5.1.108). Genes: lpxC (LFA_2542, A0A098G7H0)
  a UDP-3-O-[(3R)-3-hydroxyacyl]-N-acetyl-alpha-D-glucosamine + H2O = a UDP-3-O-[(3R)-3-hydroxyacyl]-alpha-D-glucosamine + acetate [RHEA:67816]
Step 4 of 6: UDP-2,3-diacylglucosamine diphosphatase (EC 3.6.1.54). Genes: lpxH (LFA_1612, A0A098G4X9)
  UDP-2-N,3-O-bis[(3R)-3-hydroxytetradecanoyl]-alpha-D-glucosamine + H2O = 2-N,3-O-bis[(3R)-3-hydroxytetradecanoyl]-alpha-D-glucosaminyl 1-phosphate + UMP + 2 H(+) [RHEA:25213]
Step 6 of 6: tetraacyldisaccharide 4'-kinase (EC 2.7.1.130). Genes: lpxK (LFA_1963, A0A098G5V6)
  a lipid A disaccharide + ATP = a lipid IVA + ADP + H(+) [RHEA:67840]
